# Glyoxylate and dicarboxylate metabolism - Syntrophobacter fumaroxidans
KEGG pathway sfu00630
Organism: Syntrophobacter fumaroxidans (Prokaryotes > Bacteria > Thermodesulfobacteriota > Syntrophobacter)
Genes are placed on KEGG's reference pathway by orthology. The organism may not use every step.
Class: Metabolism > Carbohydrate metabolism

Glyoxylate cycle (module M00012, partly present)
(1) Acetyl-CoA + Oxaloacetate <=> Citrate. Citrate + CoA <=> Acetyl-CoA + H2O + Oxaloacetate (R00351, EC 2.3.3.1, 2.3.3.5). Catalysed by citrate synthase: Sfum_1533, Sfum_2105.
(2) Citrate <=> cis-Aconitate. Citrate <=> cis-Aconitate + H2O (R01325, EC 4.2.1.3). Catalysed by aconitate hydratase: Sfum_2106.
(3) cis-Aconitate <=> Isocitrate. Isocitrate <=> cis-Aconitate + H2O (R01900, EC 4.2.1.3). Catalysed by aconitate hydratase: Sfum_2106.
(4) Isocitrate => Glyoxylate. Reaction R00479. No gene is listed for this step.
(5) Acetyl-CoA + Glyoxylate => (S)-Malate. Reaction R00472 or R00473 then R10612. No gene is listed for this step.
(6) (S)-Malate <=> Oxaloacetate. (S)-Malate + NAD+ <=> Oxaloacetate + NADH + H+ (R00342, EC 1.1.1.37). Catalysed by malate dehydrogenase: Sfum_0460.

Propanoyl-CoA metabolism, propanoyl-CoA => succinyl-CoA (module M00741, partly present)
(1) Propanoyl-CoA => (S)-Methylmalonyl-CoA. Reaction R01859. No gene is listed for this step.
(2) (S)-Methylmalonyl-CoA => (R)-Methylmalonyl-CoA. (R)-Methylmalonyl-CoA <=> (S)-Methylmalonyl-CoA (R02765, EC 5.1.99.1). Catalysed by methylmalonyl-CoA/ethylmalonyl-CoA epimerase: Sfum_0455.
(3) (R)-Methylmalonyl-CoA <=> Succinyl-CoA (R00833, EC 5.4.99.2). Catalysed by methylmalonyl-CoA mutase, N-terminal domain: Sfum_0458; methylmalonyl-CoA mutase, C-terminal domain: Sfum_0457.

Further reactions
* Acetyl-CoA => Acetoacetyl-CoA. 2 Acetyl-CoA <=> CoA + Acetoacetyl-CoA (R00238, EC 2.3.1.9). Catalysed by acetyl-CoA C-acetyltransferase: Sfum_2280, Sfum_3582.
* (2S)-Ethylmalonyl-CoA <=> (2R)-Ethylmalonyl-CoA (R09979, EC 5.1.99.1). Catalysed by methylmalonyl-CoA/ethylmalonyl-CoA epimerase: Sfum_0455.
* 2-Phosphoglycolate => Glycolate. 2-Phosphoglycolate + H2O <=> Glycolate + Orthophosphate (R01334, EC 3.1.3.18). Catalysed by phosphoglycolate phosphatase: Sfum_0604, Sfum_3208, Sfum_3382.
* Glycolate + Oxygen <=> Glyoxylate + Hydrogen peroxide (R00475, EC 1.1.3.15). Catalysed by glycolate dehydrogenase FAD-linked subunit: Sfum_0392, Sfum_0534, Sfum_3899; glycolate dehydrogenase iron-sulfur subunit: Sfum_0393.
* Hydrogen peroxide => Oxygen. 2 Hydrogen peroxide <=> Oxygen + 2 H2O (R00009, EC 1.11.1.6). Catalysed by catalase: Sfum_1721.
* Glycine => L-Serine. 5,10-Methylenetetrahydrofolate + Glycine + H2O <=> Tetrahydrofolate + L-Serine (R00945, EC 2.1.2.1). Catalysed by glycine hydroxymethyltransferase: Sfum_1377.
* Hydroxypyruvate => D-Glycerate. D-Glycerate + NAD+ <=> Hydroxypyruvate + NADH + H+ (R01388, EC 1.1.1.26). Catalysed by glyoxylate reductase: Sfum_3914.
* Glycine => Ammonia. Glycine + Tetrahydrofolate + NAD+ <=> 5,10-Methylenetetrahydrofolate + Ammonia + CO2 + NADH + H+ (R01221, EC 1.4.1.27). Catalysed by dihydrolipoyl dehydrogenase: Sfum_2645, Sfum_3549.
* Formate <=> CO2. Formate + NAD+ <=> H+ + CO2 + NADH (R00519, EC 1.17.1.9). Catalysed by formate dehydrogenase major subunit: Sfum_0035, Sfum_0036, Sfum_1273, Sfum_1274, Sfum_2706, Sfum_3509, Sfum_3510; formate dehydrogenase iron-sulfur subunit: Sfum_0037, Sfum_1275, Sfum_3511.
* Glycolate => Glyoxylate. Glycolate + Acceptor <=> Glyoxylate + Reduced acceptor (R00476, EC 1.1.99.14). Catalysed by glycolate dehydrogenase FAD-linked subunit: Sfum_0392, Sfum_0534, Sfum_3899; glycolate dehydrogenase iron-sulfur subunit: Sfum_0393.
* Glycolate <=> Glyoxylate. Glycolate + NAD+ <=> Glyoxylate + NADH + H+ (R00717, EC 1.1.1.26). Catalysed by glyoxylate reductase: Sfum_3914.
* L-Glutamate => L-Glutamine. ATP + L-Glutamate + Ammonia <=> ADP + Orthophosphate + L-Glutamine (R00253, EC 6.3.1.2). Catalysed by glutamine synthetase: Sfum_0576.
* D-Glycerate => 2-Phospho-D-glycerate. D-Glycerate + ATP <=> 2-Phospho-D-glycerate + ADP (R08572, EC 2.7.1.165). Catalysed by glycerate 2-kinase: Sfum_3915.
* Acetate => Acetyl-CoA. ATP + Acetate + CoA <=> AMP + Diphosphate + Acetyl-CoA (R00235, EC 6.2.1.1). Catalysed by acetyl-CoA synthetase: Sfum_0745, Sfum_3454.

Compounds on the reference map, across all species
Oxygen; CO2; Ammonia; Pyruvate; Acetyl-CoA; L-Glutamate; 2-Oxoglutarate; Hydrogen peroxide; Oxaloacetate; Glycine; Succinate; Glyoxylate; Formate; L-Glutamine; L-Serine; Succinyl-CoA; Propanoyl-CoA; Butanoyl-CoA; (S)-Malate; Citrate; Glycolate; Hydroxypyruvate; 3-Phospho-D-glycerate; Oxalate; D-Glycerate; Glycolaldehyde; Isocitrate; Oxalyl-CoA; Acetoacetyl-CoA; cis-Aconitate; meso-Tartaric acid; 2-Phospho-D-glycerate; (S)-Methylmalonyl-CoA; Formyl-CoA; Crotonoyl-CoA; Pentanoyl-CoA; (R,R)-Tartaric acid; Dihydroxyfumarate; 2-Phosphoglycolate; 4-Hydroxy-2-oxoglutarate; 2-Hydroxy-3-oxopropanoate; D-Ribulose 1,5-bisphosphate; (R)-Methylmalonyl-CoA; Ethylene glycol; Mesaconate; 3-Ethylmalate; 3-Oxalomalate; 3-Propylmalate; Formyl phosphate; 2-Hydroxy-3-oxoadipate; 2-Hydroxy-3-oxosuccinate; trans-2,3-Epoxysuccinate; (R)-3-Hydroxybutanoyl-CoA; L-threo-3-Methylaspartate; L-Malyl-CoA; L-erythro-3-Methylmalyl-CoA; 2-Methylfumaryl-CoA; N-Formylderivatives; (2S)-Ethylmalonyl-CoA; (2S)-Methylsuccinyl-CoA; (2R)-Ethylmalonyl-CoA
